Organism: Herbinix luporum SD1D, genome GCF_900070325.1 (Clostridia); 2 of 6 orthologous groups of one pathway present.

- PpsA, Phosphoenolpyruvate synthase/pyruvate phosphate dikinase (COG0574; EC 2.7.9.1;EC 2.7.9.2): SD1D_RS02345 (WP_058257435.1, 873 aa)
- PckG, Phosphoenolpyruvate carboxykinase, GTP-dependent (COG1274; EC 4.1.1.32): SD1D_RS03105 (WP_087758740.1, 598 aa)
Not found in this genome: PckA (COG1866), Fbp (COG0158), FbpC (COG3855), SuhB (COG0483)

Pathway or system: Gluconeogenesis.
